Inorganic Ion Transport and Metabolism in Pseudonocardia autotrophica DSM 43083
Subsystem of EMBL GEMs Pseudonocardia autotrophica DSM 43083, a genome-scale metabolic model of Pseudonocardia autotrophica DSM 43083. It holds 31 reactions and 29 genes.
The model file names no subsystems; reactions are grouped by the subsystem or pathway that their identifiers have in BiGG, VMH, KEGG or MetaCyc, so a group may be only a fragment of its pathway.

reaction | equation | compartment | EC | gene rule | PMID
Arsenate reductase | Arsenate + 2 Reduced glutathione => Arsenite + Oxidized glutathione + H2O | cytosol | 1.20.4.1 | WP_073575768.1 | -
Calcium / sodium antiporter (1:1) | Calcium [cytosol] + Sodium [periplasm] <=> Sodium [cytosol] + Calcium [periplasm] | several | - | WP_083658004.1 | -
Chloride transport out via proton antiport (2:1) (periplasm) | H+ [cytosol] + 2 Chloride [periplasm] => 2 Chloride [cytosol] + H+ [periplasm] | several | - | WP_073574296.1 or WP_073574896.1 | -
Cobalt (Co+2) ABC transporter (periplasm) | ATP [cytosol] + Co2+ [cytosol] + H2O [cytosol] => ADP [cytosol] + H+ [cytosol] + Phosphate [cytosol] + Co2+ [periplasm] | several | - | WP_083658823.1 | -
Cobalt (Co+2) transport out via proton antiport (periplasm) | Co2+ [cytosol] + H+ [periplasm] => H+ [cytosol] + Co2+ [periplasm] | several | - | WP_073577000.1 | -
Glycosyl transferase | Enterochelin + UDPglucose => H+ + UDP + Enterobactin monoglycosylated | cytosol | - | WP_073573771.1 | -
Glycosyl transferase | UDPglucose + Enterobactin monoglycosylated => H+ + UDP + Salmochelin-S4 | cytosol | - | WP_073573771.1 | -
FMNH2-dependent monooxygenase | Reduced FMN + Isethionic acid + O2 => FMN + Glycolaldehyde + H+ + H2O + Sulfite | cytosol | 1.14.14.5 | WP_073574354.1 or WP_073575486.1 or WP_073578010.1 | -
FMNH2-dependent monooxygenase (methanesulfonate) | Reduced FMN + Methanesulfonate + O2 => Formaldehyde + FMN + H+ + H2O + Sulfite | cytosol | 1.14.14.5 | WP_073574354.1 or WP_073575486.1 or WP_073578010.1 | -
FMNH2-dependent monooxygenase (ethanesulfonate) | Ethanesulfonate + Reduced FMN + O2 => Acetaldehyde + FMN + H+ + H2O + Sulfite | cytosol | - | WP_073574354.1 or WP_073575486.1 or WP_073578010.1 | -
FMNH2-dependent monooxygenase (butanesulfonate) | Butanesulfonate + Reduced FMN + O2 => Butanal + FMN + H+ + H2O + Sulfite | cytosol | 1.14.14.5 | WP_073574354.1 or WP_073575486.1 or WP_073578010.1 | -
FMNH2-dependent monooxygenase (sulfoacetate) | Reduced FMN + O2 + Sulfoacetate => FMN + Glyoxylate + H+ + H2O + Sulfite | cytosol | - | WP_073574354.1 or WP_073575486.1 or WP_073578010.1 | -
Enterochelin transport (secretion periplasm) | Enterochelin [periplasm] + H+ [periplasm] => H+ [cytosol] + Enterochelin [extracellular space] | several | - | - | -
Ferroxidase | 4 Fe2+ + 4 H+ + O2 => 4 Fe3+ + 2 H2O | periplasm | 1.16.3.1 | - | -
Magnesium (Mg+2) transport in/out via proton antiport (periplasm) | 2 H+ [cytosol] + Magnesium [periplasm] <=> Magnesium [cytosol] + 2 H+ [periplasm] | several | - | - | -
Magnesium (Mg+2) ABC transporter (ubtake, periplasm) | ATP [cytosol] + H2O [cytosol] + Magnesium [periplasm] => ADP [cytosol] + H+ [cytosol] + Magnesium [cytosol] + Phosphate [cytosol] | several | 3.6.3.2 | WP_073574360.1 or WP_073575995.1 or WP_073578175.1 or WP_083658049.1 | -
Manganese (Mn+2) transport out via proton antiport (periplasm) | Mn2+ [cytosol] + H+ [periplasm] => H+ [cytosol] + Mn2+ [periplasm] | several | - | WP_073577000.1 | -
Sodium proton antiporter (H:NA is 2) (periplasm) | Sodium [cytosol] + 2 H+ [periplasm] => 2 H+ [cytosol] + Sodium [periplasm] | several | - | WP_073574960.1 or WP_073575581.1 | -
Sodium transport out via proton antiport (cytoplasm to periplasm) | Sodium [cytosol] + H+ [periplasm] => H+ [cytosol] + Sodium [periplasm] | several | - | WP_073573911.1 or WP_073575465.1 or WP_073576819.1 or WP_073578364.1 | -
Ammonia reversible transport (periplasm) | Ammonium [periplasm] <=> Ammonium [cytosol] | several | - | none (spontaneous) | -
O2 transport via diffusion (periplasm) | O2 [periplasm] <=> O2 [cytosol] | several | - | none (spontaneous) | -
Phosphate reversible transport via symport (periplasm) | H+ [periplasm] + Phosphate [periplasm] <=> H+ [cytosol] + Phosphate [cytosol] | several | - | - | -
Salmochelin S4 transport secretion periplasm | H+ [periplasm] + Salmochelin-S4 [periplasm] => H+ [cytosol] + Salmochelin-S4 [extracellular space] | several | - | - | -
Cadmium (Cd+2) transport out via proton antiport (periplasm) | Cadmium [cytosol] + H+ [periplasm] => H+ [cytosol] + Cadmium [periplasm] | several | - | WP_073577000.1 | -
Cadmium (+2) transport in via permease (no H+) | Cadmium [periplasm] => Cadmium [cytosol] | several | - | - | -
Potassium transport in via proton symport (periplasm) | H+ [periplasm] + Potassium [periplasm] => H+ [cytosol] + Potassium [cytosol] | several | - | WP_073576989.1 or WP_073578340.1 | -
Potassium transport out via proton antiport (periplasm) | Potassium [cytosol] + H+ [periplasm] => H+ [cytosol] + Potassium [periplasm] | several | - | WP_073575465.1 or WP_073576819.1 or WP_073577611.1 or WP_073578364.1 | -
Nickle (Ni+2) transport out via proton antiport (periplasm) | Nickel [cytosol] + H+ [periplasm] => H+ [cytosol] + Nickel [periplasm] | several | - | WP_073577000.1 | -
Nickel transport via ABC system (uptake, periplasm) | ATP [cytosol] + H2O [cytosol] + Nickel [periplasm] => ADP [cytosol] + H+ [cytosol] + Nickel [cytosol] + Phosphate [cytosol] | several | 3.6.3.24 | WP_083658049.1 or (WP_073574793.1 and WP_073574794.1 and WP_073575302.1) | -
Zinc (Zn+2) transport out via proton antiport (periplasm) | Zinc [cytosol] + H+ [periplasm] => H+ [cytosol] + Zinc [periplasm] | several | - | WP_073577000.1 | -
Zinc (Zn+2) transport via ABC system (periplasm) | ATP [cytosol] + H2O [cytosol] + Zinc [periplasm] => ADP [cytosol] + H+ [cytosol] + Phosphate [cytosol] + Zinc [cytosol] | several | 3.6.3.5 | WP_073576737.1 and WP_073576738.1 and WP_073576922.1 | -